EMBL GEMs Legionella pneumophila subsp pneumophila str Philadelphia 1: Inorganic Ion Transport and Metabolism
Organism: Legionella pneumophila subsp pneumophila str Philadelphia 1
26 reactions and 15 genes.
The model file names no subsystems; reactions are grouped by the subsystem or pathway that their identifiers have in BiGG, VMH, KEGG or MetaCyc, so a group may be only a fragment of its pathway.

1. Arsenate reductase, EC 1.20.4.1
   Arsenate + 2 Reduced glutathione => Arsenite + Oxidized glutathione + H2O  (cytosol)
   Genes: YP_094302.1

2. Calcium / sodium antiporter (1:1)
   Calcium [cytosol] + Sodium [periplasm] <=> Sodium [cytosol] + Calcium [periplasm]
   Genes: YP_094931.1

3. Cadmium (+2) transport in via permease (no H+)
   Cadmium [periplasm] => Cadmium [cytosol]

4. Chloride transport out via proton antiport (2:1) (periplasm)
   H+ [cytosol] + 2 Chloride [periplasm] => 2 Chloride [cytosol] + H+ [periplasm]
   Genes: YP_095759.1

5. Cobalt (Co+2) ABC transporter (periplasm)
   ATP [cytosol] + Co2+ [cytosol] + H2O [cytosol] => ADP [cytosol] + H+ [cytosol] + Phosphate [cytosol] + Co2+ [periplasm]
   Genes: YP_095043.1

6. Cuprous Oxidase (Cu+1), EC 1.16.3
   4 Cu+ + 4 H+ + O2 => 4 Cu2+ + 2 H2O  (periplasm)
   Genes: YP_094319.1 or YP_095068.1

7. Enterochelin Esterase, EC 3.1.1
   Enterochelin + 3 H2O => 3 2,3-dihydroxybenzoylserine + 3 H+  (cytosol)

8. Iron (II) transport via ABC system (periplasm)
   ATP [cytosol] + H2O [cytosol] + Fe2+ [periplasm] => ADP [cytosol] + Fe2+ [cytosol] + H+ [cytosol] + Phosphate [cytosol]
   Genes: YP_096662.1

9. Ferroxidase, EC 1.16.3.1
   4 Fe2+ + 4 H+ + O2 => 4 Fe3+ + 2 H2O  (periplasm)
   Genes: YP_094319.1 or YP_095068.1

10. Magnesium (Mg+2) ABC transporter (ubtake, periplasm), EC 3.6.3.2
   ATP [cytosol] + H2O [cytosol] + Magnesium [periplasm] => ADP [cytosol] + H+ [cytosol] + Magnesium [cytosol] + Phosphate [cytosol]
   Genes: YP_095126.1 or YP_096389.1

11. Manganese transport in via permease (no H+)
   Mn2+ [periplasm] => Mn2+ [cytosol]

12. Sodium transport out via proton antiport (cytoplasm to periplasm)
   Sodium [cytosol] + H+ [periplasm] => H+ [cytosol] + Sodium [periplasm]
   Genes: YP_094841.1 or YP_095434.1

13. Ammonia reversible transport (periplasm)
   Ammonium [periplasm] <=> Ammonium [cytosol]
   Genes: none (spontaneous)

14. Nickel transport via ABC system (uptake, periplasm), EC 3.6.3.24
   ATP [cytosol] + H2O [cytosol] + Nickel [periplasm] => ADP [cytosol] + H+ [cytosol] + Nickel [cytosol] + Phosphate [cytosol]
   Genes: YP_096389.1

15. NO transport (diffusion)
   Nitric oxide [periplasm] <=> Nitric oxide [cytosol]
   Genes: none (spontaneous)

16. O2 transport via diffusion (periplasm)
   O2 [periplasm] <=> O2 [cytosol]
   Genes: none (spontaneous)

17. Phosphate reversible transport via symport (periplasm)
   H+ [periplasm] + Phosphate [periplasm] <=> H+ [cytosol] + Phosphate [cytosol]
   Genes: YP_094082.1

18. Salmochelin S4 Fe III transport via ABC system periplasm
   ATP [cytosol] + H2O [cytosol] + Salmochelin-S4-Fe-III [periplasm] => ADP [cytosol] + H+ [cytosol] + Phosphate [cytosol] + Salmochelin-S4-Fe-III [cytosol]

19. Salmochelin S4 Fe III reduction Fe III unloading
   Reduced riboflavin + 2 Salmochelin-S4-Fe-III => 2 Fe2+ + 2 H+ + Riboflavin + 2 Salmochelin-S4  (cytosol)

20. Salmochelin S4 transport secretion periplasm
   H+ [periplasm] + Salmochelin-S4 [periplasm] => H+ [cytosol] + Salmochelin-S4 [extracellular space]

21. Sulfate transport in via proton symport (periplasm to cytoplasm)
   H+ [periplasm] + Sulfate [periplasm] => H+ [cytosol] + Sulfate [cytosol]

22. Zinc transport in via permease (no H+)
   Zinc [periplasm] => Zinc [cytosol]

23. Potassium transport in via proton symport (periplasm)
   H+ [periplasm] + Potassium [periplasm] => H+ [cytosol] + Potassium [cytosol]
   Genes: YP_096392.1

24. Potassium transport out via proton antiport (periplasm)
   Potassium [cytosol] + H+ [periplasm] => H+ [cytosol] + Potassium [periplasm]
   Genes: YP_095434.1 or YP_095536.1 or YP_095914.1

25. Nitrite transport in via proton symport, reversible (periplasm)
   H+ [periplasm] + Nitrite [periplasm] <=> H+ [cytosol] + Nitrite [cytosol]

26. Nitrate transport in via nitrite antiport (periplasm)
   Nitrite [cytosol] + Nitrate [periplasm] => Nitrate [cytosol] + Nitrite [periplasm]